1-deoxy-D-xylulose 5-phosphate biosynthesis in Couchioplanes caeruleus subsp. caeruleus

Class: Metabolic intermediate biosynthesis. Proteins placed by automatic annotation (unreviewed entries).

Sub-pathway: 1-deoxy-D-xylulose 5-phosphate from D-glyceraldehyde 3-phosphate and pyruvate
Step 1 of 1: 1-deoxy-D-xylulose-5-phosphate synthase (EC 2.2.1.7). Genes: dxs (BG844_22825, A0A1K0FGR7)
  D-glyceraldehyde 3-phosphate + pyruvate + H(+) = 1-deoxy-D-xylulose 5-phosphate + CO2 [RHEA:12605]
